A KEGG organism pathway
Organism: Paenibacillus aurantius (Prokaryotes > Bacteria > Bacilli > Paenibacillus)
Derived from the reference map by orthology, which does not show that the pathway is active here.

Genes
- recJ (MJA45_08260): single-stranded-DNA-specific exonuclease RecJ [K07462; EC 3.1.-.-]
- ssb (MJA45_28490): single-stranded DNA-binding protein [K03111]
- recF (MJA45_00020): DNA replication/repair protein RecF [K03629]
- recO (MJA45_10740): DNA repair protein RecO [K03584]
- recR (MJA45_26130): recombination mediator RecR [K06187]
- recA (MJA45_12530): recombinase RecA [K03553]
- polA (MJA45_19955): DNA polymerase I [K02335; EC 2.7.7.7]
- ruvA (MJA45_08190): Holliday junction branch migration protein RuvA [K03550]
- ruvB (MJA45_08195): Holliday junction branch migration DNA helicase RuvB [K03551; EC 5.6.2.4]
- ruvC (MJA45_08185): crossover junction endodeoxyribonuclease RuvC [K01159; EC 3.1.21.10]
- recG (MJA45_11890): ATP-dependent DNA helicase RecG [K03655; EC 5.6.2.4]
- MJA45_20310: DNA polymerase III subunit alpha [K02337; EC 2.7.7.7]
- MJA45_12355: PolC-type DNA polymerase III [K03763; EC 2.7.7.7]
- dnaN (MJA45_00010): DNA polymerase III subunit beta [K02338; EC 2.7.7.7]
- dnaX (MJA45_26140): DNA polymerase III subunit gamma/tau [K02343; EC 2.7.7.7]
- holA (MJA45_10495): DNA polymerase III subunit delta [K02340; EC 2.7.7.7]
- holB (MJA45_00830): DNA polymerase III subunit delta' [K02341; EC 2.7.7.7]
- MJA45_03720: 3'-5' exonuclease [K02342; EC 2.7.7.7]
- MJA45_19150: exonuclease domain-containing protein [K02342; EC 2.7.7.7]
- priA (MJA45_11815): primosomal protein N' [K04066; EC 5.6.2.4]

The pathway described above: Homologous recombination - Paenibacillus aurantius
KEGG pathway paun03440
Class: Genetic Information Processing > Replication and repair

Homologous recombination (HR) is essential for the accurate repair of DNA double-strand breaks (DSBs), potentially lethal lesions. HR takes place in the late S-G2 phase of the cell cycle and involves the generation of a single-stranded region of DNA, followed by strand invasion, formation of a Holliday junction, DNA synthesis using the intact strand as a template, branch migration and resolution. It is investigated that RecA/Rad51 family proteins play a central role. The breast cancer susceptibility protein Brca2 and the RecQ helicase BLM (Bloom syndrome mutated) are tumor suppressors that maintain genome integrity, at least in part, through HR.
